Organism: Canis lupus familiaris
Source: Rat Genome Database Pathway Ontology annotations
Evidence codes: ISO sequence orthology

Genes annotated directly: ISO from SMPDB (25):
AKR1C3, ALOX12, ALOX12B, ALOX15, ALOX15B, ALOX5, CYP2B6, CYP2E1, CYP2J2, CYP2U1, EPHX2, GGT1, GPX1, LOC484867, LOC610164, LTA4H, LTC4S, PLA2G4B, PRXL2B, PTGDS, PTGES, PTGIS, PTGS1, PTGS2, TBXAS1

Pathway: ketorolac pharmacodynamics pathway
The pathway of ketorolac-target interaction and of the biochemical or physiological responses to drug. The drug is a non-selective cyclooxygenase (COX) inhibitor used for short-term management of moderate to severe pain. Genetic variations can cause differences in the response of the organism to the drug.
Identifier: PW:0001968
Parent terms: is a ketorolac drug pathway
